GDP-alpha-D-mannose biosynthesis in Lactovum miscens

Class: Nucleotide-sugar biosynthesis. Proteins placed by automatic annotation (unreviewed entries).

Other members. Genes: HNQ37_001164 (A0A841C9N1)
